Polyprenyl Metabolism in Halocynthiibacter arcticus PAMC 20958
Subsystem of EMBL GEMs Halocynthiibacter arcticus PAMC 20958, a genome-scale metabolic model of Halocynthiibacter arcticus PAMC 20958. It holds 5 reactions and 2 genes.
The model file names no subsystems; reactions are grouped by the subsystem or pathway that their identifiers have in BiGG, VMH, KEGG or MetaCyc, so a group may be only a fragment of its pathway.

- Farnesyl diphosphate + 7 Isopentenyl diphosphate => 7 Diphosphate + (E,E,E,E,E,E,E,Z,Z) Decaprenyl diphosphate in the cytosol. DCPDPS, no gene assigned.
- Isopentenyl diphosphate + (E,E,E,E,E,E,E,Z,Z) Decaprenyl diphosphate => Diphosphate + Undecaprenyl diphosphate in the cytosol. UDPDPS2, encoded by WP_039000664.1.
- Farnesyl diphosphate + 7 Isopentenyl diphosphate => 7 Diphosphate + All trans Decaprenyl diphosphate in the cytosol. Decaprenyl synthase (EC 2.5.1.91), encoded by WP_039000664.1.
- Isopentenyl diphosphate + All trans Decaprenyl diphosphate => Diphosphate + Undecaprenyl diphosphate in the cytosol. Undecaprenyl-diphosphate synthase, encoded by WP_039000664.1.
- 2-C-methyl-D-erythritol 2,4-cyclodiphosphate + H+ => 1-hydroxy-2-methyl-2-(E)-butenyl 4-diphosphate + H2O in the cytosol. 2C-methyl-D-erythritol 2,4 cyclodiphosphate dehydratase, encoded by WP_039002088.1.